Organism: Amborella trichopoda
Source: MapMan bin assignment (PLAZA 5.0)

Genes assigned to this bin (2):
- ATR0681G233
- ATR0665G373

MapMan bin: Nucleotide metabolism > purines > GMP biosynthesis > AMP deaminase activities > membrane-associated AMP deaminase (FAC1)
Identifier: 6.1.2.1.1
Parent bin: Nucleotide metabolism > purines > GMP biosynthesis > AMP deaminase activities
